Valine, leucine and isoleucine biosynthesis - Coxiella burnetii RSA 331
KEGG pathway cbs00290
Organism: Coxiella burnetii RSA 331 (Prokaryotes > Bacteria > other Gammaproteobacteria > Coxiella)
Derived from the reference map by orthology, which does not show that the pathway is active here.
Class: Metabolism > Amino acid metabolism

[Reactions]
3-Methyl-2-oxobutanoic acid => L-Valine. L-Valine + 2-Oxoglutarate <=> 3-Methyl-2-oxobutanoic acid + L-Glutamate (R01214, EC 2.6.1.42). Catalysed by branched-chain amino acid aminotransferase: COXBURSA331_A0525.
(S)-3-Methyl-2-oxopentanoic acid => L-Isoleucine. L-Isoleucine + 2-Oxoglutarate <=> (S)-3-Methyl-2-oxopentanoic acid + L-Glutamate (R02199, EC 2.6.1.42). Catalysed by branched-chain amino acid aminotransferase: COXBURSA331_A0525.
3-Methyl-2-oxobutanoic acid => L-Valine. L-Valine + H2O + NAD+ <=> 3-Methyl-2-oxobutanoic acid + Ammonia + NADH + H+ (R01434, EC 1.4.1.9). Catalysed by leucine dehydrogenase: COXBURSA331_A0755.
(S)-3-Methyl-2-oxopentanoic acid => L-Isoleucine. L-Isoleucine + NAD+ + H2O <=> (S)-3-Methyl-2-oxopentanoic acid + Ammonia + NADH + H+ (R02196, EC 1.4.1.9). Catalysed by leucine dehydrogenase: COXBURSA331_A0755.
L-Leucine <=> 4-Methyl-2-oxopentanoate. L-Leucine + H2O + NAD+ <=> 4-Methyl-2-oxopentanoate + Ammonia + NADH + H+ (R01088, EC 1.4.1.9). Catalysed by leucine dehydrogenase: COXBURSA331_A0755.
L-Leucine <=> 4-Methyl-2-oxopentanoate. L-Leucine + 2-Oxoglutarate <=> 4-Methyl-2-oxopentanoate + L-Glutamate (R01090, EC 2.6.1.42). Catalysed by branched-chain amino acid aminotransferase: COXBURSA331_A0525.

[Compounds on the reference map, across all species]
Pyruvate; Acetyl-CoA; 2-Oxobutanoate; L-Leucine; 3-Methyl-2-oxobutanoic acid; L-Valine; L-Threonine; 4-Methyl-2-oxopentanoate; L-Isoleucine; (S)-3-Methyl-2-oxopentanoic acid; 2-Methylmaleate; alpha-Isopropylmalate; (R)-2-Methylmalate; 2-Isopropylmaleate; 3-Hydroxy-3-methyl-2-oxobutanoic acid; (2S)-2-Isopropyl-3-oxosuccinate; (R)-2,3-Dihydroxy-3-methylbutanoate; (2R,3S)-3-Isopropylmalate; (S)-2-Aceto-2-hydroxybutanoate; (R)-2,3-Dihydroxy-3-methylpentanoate; (S)-2-Acetolactate; D-erythro-3-Methylmalate; (R)-3-Hydroxy-3-methyl-2-oxopentanoate

[Related pathways]
Glycine, serine and threonine metabolism; Valine, leucine and isoleucine degradation; Pyruvate metabolism
